MapMan bin: Amino acid metabolism > degradation > gamma-aminobutyrate (GABA) > succinate formation > NAD-dependent succinic semialdehyde dehydrogenase
Species: Erigeron canadensis
Database: MapMan bin assignment (PLAZA 5.0)
Identifier: 4.2.2.2.1
Parent bin: Amino acid metabolism > degradation > gamma-aminobutyrate (GABA) > succinate formation

Genes assigned to this bin (1):
- ECA236G0201
